Protein homeostasis > ubiquitin-proteasome system > N-degron pathways > Pro/N-degron pathway > GID ubiquitination complex > ubiquitin-conjugating component GID3
Eragrostis curvula, MapMan bin assignment (PLAZA 5.0)

Identifier: 19.2.1.3.1.3
Parent bin: Protein homeostasis > ubiquitin-proteasome system > N-degron pathways > Pro/N-degron pathway > GID ubiquitination complex

Genes assigned to this bin (2):
- EJB05_08012
- EJB05_22150
